3-deoxy-D-manno-octulosonate biosynthesis in Bradyrhizobium oligotrophicum S58

Class: Carbohydrate biosynthesis. Proteins placed by automatic annotation (unreviewed entries).

Sub-pathway: 3-deoxy-D-manno-octulosonate from D-ribulose 5-phosphate
Step 2 of 3: 3-deoxy-8-phosphooctulonate synthase (EC 2.5.1.55). Genes: kdsA (S58_35360, M4Z7K1)
  D-arabinose 5-phosphate + phosphoenolpyruvate + H2O = 3-deoxy-alpha-D-manno-2-octulosonate-8-phosphate + phosphate [RHEA:14053]
